A KEGG organism pathway
Organism: Ensifer aridi (Prokaryotes > Bacteria > Alphaproteobacteria > Ensifer)
Projected from a reference pathway through KEGG orthologs, so not all of it need apply to this organism.
Only part of this genome's gene assignments is listed here.

Reaction sequence 1:
1) Uracil <=> 5,6-Dihydrouracil. 5,6-Dihydrouracil + NAD+ <=> Uracil + NADH + H+ (R00977, EC 1.3.1.1). Catalysed by dihydropyrimidine dehydrogenase (NAD+) subunit PreA: preA (ACEP9W_00440).
2) 5,6-Dihydrouracil <=> 3-Ureidopropionate. 5,6-Dihydrouracil + H2O <=> 3-Ureidopropionate (R02269, EC 3.5.2.2). Catalysed by dihydropyrimidinase: hydA (ACEP9W_00410), hydA (ACEP9W_29040).
3) 3-Ureidopropionate <=> beta-Alanine. 3-Ureidopropionate + H2O <=> beta-Alanine + CO2 + Ammonia (R00905, EC 3.5.1.6). Catalysed by beta-ureidopropionase / N-carbamoyl-L-amino-acid hydrolase: ACEP9W_29075.
4) New starting compound: Thymine => (R)-5,6-Dihydrothymine. (R)-5,6-Dihydrothymine + NAD+ <=> Thymine + NADH + H+ (R11026, EC 1.3.1.1). Catalysed by dihydropyrimidine dehydrogenase (NAD+) subunit PreA: preA.
5) (R)-5,6-Dihydrothymine => (R)-3-Ureidoisobutyrate. (R)-5,6-Dihydrothymine + H2O <=> (R)-3-Ureidoisobutyrate (R03055, EC 3.5.2.2). Catalysed by dihydropyrimidinase: hydA.
6) (R)-3-Ureidoisobutyrate => (R)-3-Amino-2-methylpropanoate. (R)-3-Ureidoisobutyrate + H2O <=> (R)-3-Amino-2-methylpropanoate + CO2 + Ammonia (R04666, EC 3.5.1.6). Catalysed by beta-ureidopropionase / N-carbamoyl-L-amino-acid hydrolase: ACEP9W_29075.

Further reactions:
Propenoyl-CoA <=> 3-Hydroxypropionyl-CoA. 3-Hydroxypropionyl-CoA <=> Propenoyl-CoA + H2O (R03045, EC 4.2.1.17). Catalysed by enoyl-CoA hydratase: ACEP9W_12185.
3-Oxopropanoate <=> beta-Alanine. L-Alanine + 3-Oxopropanoate <=> Pyruvate + beta-Alanine (R00907, EC 2.6.1.18). Catalysed by beta-alanine--pyruvate transaminase: ACEP9W_01310.
beta-Alanine => Pantothenate. ATP + (R)-Pantoate + beta-Alanine <=> AMP + Diphosphate + Pantothenate (R02473, EC 6.3.2.1). Catalysed by pantoate--beta-alanine ligase: panC (ACEP9W_02520).
L-Aspartate => beta-Alanine. L-Aspartate <=> beta-Alanine + CO2 (R00489, EC 4.1.1.11). Catalysed by aspartate 1-decarboxylase: panD (ACEP9W_30305).
3-Aminopropanal => beta-Alanine. 3-Aminopropanal + NAD+ + H2O <=> beta-Alanine + NADH + H+ (R00904, EC 1.2.1.3). Catalysed by aldehyde dehydrogenase (NAD+): ACEP9W_18000.
4-Aminobutyraldehyde => 4-Aminobutanoate. 4-Aminobutyraldehyde + NAD+ + H2O <=> 4-Aminobutanoate + NADH + H+ (R02549, EC 1.2.1.3). Catalysed by aldehyde dehydrogenase (NAD+): ACEP9W_18000.

The pathway described above: beta-Alanine metabolism - Ensifer aridi
KEGG pathway eaw00410
Class: Metabolism > Metabolism of other amino acids

Modules complete in this genome:
Pyrimidine degradation, uracil => beta-alanine, thymine => 3-aminoisobutanoate (M00046)
